# Pyrimidine metabolism - Desulfitobacterium dichloroeliminans
KEGG pathway ddl00240
Organism: Desulfitobacterium dichloroeliminans (Prokaryotes > Bacteria > Clostridia > Desulfitobacterium)
Derived from the reference map by orthology, which does not show that the pathway is active here.
Class: Metabolism > Nucleotide metabolism

Pyrimidine ribonucleotide biosynthesis, UMP => UDP/UTP,CDP/CTP (module M00052, complete in this genome):
(1) UMP <=> UDP. ATP + UMP <=> ADP + UDP (R00158, EC 2.7.4.22). Catalysed by uridylate kinase: Desdi_2595.
(2) UDP <=> UTP. ATP + UDP <=> ADP + UTP (R00156, EC 2.7.4.6). Catalysed by nucleoside-diphosphate kinase: Desdi_0078.
(3) UTP => CTP. ATP + UTP + Ammonia <=> ADP + Orthophosphate + CTP (R00571, EC 6.3.4.2). Catalysed by CTP synthase: Desdi_3467. Alternatively: ATP + UTP + L-Glutamine + H2O <=> ADP + Orthophosphate + CTP + L-Glutamate (R00573, EC 6.3.4.2). Catalysed by CTP synthase: Desdi_3467.
(4) CTP <=> CDP. ATP + CDP <=> ADP + CTP (R00570, EC 2.7.4.6). Catalysed by nucleoside-diphosphate kinase: Desdi_0078.

De novo pyrimidine biosynthesis, glutamine (+ PRPP) => UMP (module M00051, partly present):
(1) L-Glutamine => Carbamoyl phosphate. 2 ATP + L-Glutamine + HCO3- + H2O <=> 2 ADP + Orthophosphate + L-Glutamate + Carbamoyl phosphate (R00575, EC 6.3.5.5). Catalysed by carbamoyl-phosphate synthase large subunit: Desdi_0885, Desdi_2767; carbamoyl-phosphate synthase small subunit: Desdi_2768.
(2) Carbamoyl phosphate => N-Carbamoyl-L-aspartate. Carbamoyl phosphate + L-Aspartate <=> Orthophosphate + N-Carbamoyl-L-aspartate (R01397, EC 2.1.3.2). Catalysed by aspartate carbamoyltransferase catalytic subunit: Desdi_2770.
(3) N-Carbamoyl-L-aspartate <=> (S)-Dihydroorotate. (S)-Dihydroorotate + H2O <=> N-Carbamoyl-L-aspartate (R01993, EC 3.5.2.3). Catalysed by dihydroorotase: Desdi_0505, Desdi_2769.
(4) (S)-Dihydroorotate <=> Orotate. (S)-Dihydroorotate + NAD+ <=> Orotate + H+ + NADH (R01869, EC 1.3.1.14). Catalysed by dihydroorotate dehydrogenase electron transfer subunit: Desdi_2766; dihydroorotate dehydrogenase (NAD+) catalytic subunit: Desdi_2765.
(5) Orotate + 5-Phospho-alpha-D-ribose 1-diphosphate <=> Orotidine 5'-phosphate. Orotidine 5'-phosphate + Diphosphate <=> Orotate + 5-Phospho-alpha-D-ribose 1-diphosphate (R01870, EC 2.4.2.10). Catalysed by orotate phosphoribosyltransferase: Desdi_2763.
(6) Orotidine 5'-phosphate => UMP. Orotidine 5'-phosphate <=> UMP + CO2 (R00965, EC 4.1.1.23). Catalysed by orotidine-5'-phosphate decarboxylase: Desdi_2764.

Pyrimidine deoxyribonucleotide biosynthesis, UDP => dTTP (module M00938, partly present):
(1) UDP => dUDP. dUDP + Thioredoxin disulfide + H2O <=> Thioredoxin + UDP (R02018, EC 1.17.4.1). Catalysed by ribonucleoside-diphosphate reductase alpha chain: Desdi_0256.
(2) dUDP <=> dUTP. ATP + dUDP <=> ADP + dUTP (R02331, EC 2.7.4.6). Catalysed by nucleoside-diphosphate kinase: Desdi_0078.
(3) dUTP => dUMP. dUTP + H2O <=> dUMP + Diphosphate (R02100, EC 3.6.1.23). Catalysed by dUTP diphosphatase: Desdi_2570.
(4) dUMP => dTMP. 5,10-Methylenetetrahydrofolate + dUMP + NADPH + H+ <=> Tetrahydrofolate + dTMP + NADP+ (R06613, EC 2.1.1.148). Catalysed by thymidylate synthase (FAD): Desdi_0413.
(5) dTMP => dTDP. ATP + dTMP <=> ADP + dTDP (R02094, EC 2.7.4.9). Catalysed by dTMP kinase: Desdi_2094.
(6) dTDP <=> dTTP. ATP + dTDP <=> ADP + dTTP (R02093, EC 2.7.4.6). Catalysed by nucleoside-diphosphate kinase: Desdi_0078.

Deoxyribonucleotide biosynthesis, ADP/GDP/CDP/UDP => dATP/dGTP/dCTP/dUTP (module M00053, partly present):
(1) ADP => dADP. dADP + Thioredoxin disulfide + H2O <=> Thioredoxin + ADP (R02017, EC 1.17.4.1). Catalysed by ribonucleoside-diphosphate reductase alpha chain: Desdi_0256.
(2) dADP => dATP. ATP + dADP <=> ADP + dATP (R01137, EC 2.7.4.6). Catalysed by nucleoside-diphosphate kinase: Desdi_0078.
(3) New starting compound: GDP => dGDP. dGDP + Thioredoxin disulfide + H2O <=> GDP + Thioredoxin (R02019, EC 1.17.4.1). Catalysed by ribonucleoside-diphosphate reductase alpha chain: Desdi_0256.
(4) dGDP => dGTP. ATP + dGDP <=> ADP + dGTP (R01857, EC 2.7.4.6). Catalysed by nucleoside-diphosphate kinase: Desdi_0078.
(5) New starting compound: CDP => dCDP. dCDP + Thioredoxin disulfide + H2O <=> Thioredoxin + CDP (R02024, EC 1.17.4.1). Catalysed by ribonucleoside-diphosphate reductase alpha chain: Desdi_0256.
(6) dCDP <=> dCTP. ATP + dCDP <=> ADP + dCTP (R02326, EC 2.7.4.6). Catalysed by nucleoside-diphosphate kinase: Desdi_0078.
(7) New starting compound: UDP => dUDP. Reaction R02018 (Desdi_0256), as in step 1 of module M00938.
(8) dUDP <=> dUTP. Reaction R02331 (Desdi_0078), as in step 2 of module M00938.

Further reactions:
3-Ureidopropionate => beta-Alanine. 3-Ureidopropionate + H2O <=> beta-Alanine + CO2 + Ammonia (R00905, EC 3.5.1.6). Catalysed by beta-ureidopropionase / N-carbamoyl-L-amino-acid hydrolase: Desdi_0943.
(R)-3-Ureidoisobutyrate => (R)-3-Amino-2-methylpropanoate. (R)-3-Ureidoisobutyrate + H2O <=> (R)-3-Amino-2-methylpropanoate + CO2 + Ammonia (R04666, EC 3.5.1.6). Catalysed by beta-ureidopropionase / N-carbamoyl-L-amino-acid hydrolase: Desdi_0943.
Uracil => UMP. UMP + Diphosphate <=> Uracil + 5-Phospho-alpha-D-ribose 1-diphosphate (R00966, EC 2.4.2.9). Catalysed by uracil phosphoribosyltransferase: Desdi_3449; pyrimidine operon attenuation protein / uracil phosphoribosyltransferase: Desdi_2771.
UMP => Uridine. UMP + H2O <=> Uridine + Orthophosphate (R00963, EC 3.1.3.5). Catalysed by 5'/3'-nucleotidase: Desdi_2054.
Uridine => UMP. ATP + Uridine <=> ADP + UMP (R00964, EC 2.7.1.48). Catalysed by uridine kinase: Desdi_2129.
Uridine => UMP. UTP + Uridine <=> UDP + UMP (R00967). Catalysed by uridine kinase: Desdi_2129.
Uridine => UMP. GTP + Uridine <=> GDP + UMP (R00968, EC 2.7.1.48). Catalysed by uridine kinase: Desdi_2129.
Uridine => UMP. ITP + Uridine <=> IDP + UMP (R00970). Catalysed by uridine kinase: Desdi_2129.
Uridine <=> Uracil. Uridine + Orthophosphate <=> Uracil + alpha-D-Ribose 1-phosphate (R01876, EC 2.4.2.2). Catalysed by pyrimidine-nucleoside phosphorylase: Desdi_2392.
Uridine => UMP. dGTP + Uridine <=> dGDP + UMP (R01880). Catalysed by uridine kinase: Desdi_2129.
Uridine => UMP. dTTP + Uridine <=> dTDP + UMP (R02097). Catalysed by uridine kinase: Desdi_2129.
Uridine => UMP. dCTP + Uridine <=> dCDP + UMP (R02327). Catalysed by uridine kinase: Desdi_2129.
Uridine => UMP. dUTP + Uridine <=> dUDP + UMP (R02332). Catalysed by uridine kinase: Desdi_2129.
dUMP => dUDP. ATP + dUMP <=> ADP + dUDP (R02098, EC 2.7.4.9). Catalysed by dTMP kinase: Desdi_2094.
dUMP => Deoxyuridine. dUMP + H2O <=> Deoxyuridine + Orthophosphate (R02102, EC 3.1.3.5). Catalysed by 5'/3'-nucleotidase: Desdi_2054.
Deoxyuridine => dUMP. ATP + Deoxyuridine <=> ADP + dUMP (R02099, EC 2.7.1.21). Catalysed by thymidine kinase: Desdi_3333.
Deoxyuridine <=> Uracil. Deoxyuridine + Orthophosphate <=> Uracil + 2-Deoxy-D-ribose 1-phosphate (R02484, EC 2.4.2.2). Catalysed by pyrimidine-nucleoside phosphorylase: Desdi_2392.
dTMP => Thymidine. dTMP + H2O <=> Thymidine + Orthophosphate (R01569, EC 3.1.3.5). Catalysed by 5'/3'-nucleotidase: Desdi_2054.
Thymidine => dTMP. ATP + Thymidine <=> ADP + dTMP (R01567, EC 2.7.1.21). Catalysed by thymidine kinase: Desdi_3333.
Thymidine <=> Thymine + 2-Deoxy-D-ribose 1-phosphate. Thymidine + Orthophosphate <=> Thymine + 2-Deoxy-D-ribose 1-phosphate (R01570, EC 2.4.2.2). Catalysed by pyrimidine-nucleoside phosphorylase: Desdi_2392.
dTTP => dTMP. dTTP + H2O <=> dTMP + Diphosphate (R11323, EC 3.6.1.-). Catalysed by nucleoside triphosphate pyrophosphatase: Desdi_3066.
UTP => UMP. UTP + H2O <=> UMP + Diphosphate (R00662, EC 3.6.1.-). Catalysed by nucleoside triphosphate pyrophosphatase: Desdi_3066.
CTP => CMP. CTP + H2O <=> CMP + Diphosphate (R00515, EC 3.6.1.-). Catalysed by nucleoside triphosphate pyrophosphatase: Desdi_3066.
Cytosine <=> Cytidine. Cytidine + Orthophosphate <=> Cytosine + alpha-D-Ribose 1-phosphate (R02296, EC 2.4.2.2). Catalysed by pyrimidine-nucleoside phosphorylase: Desdi_2392.
Cytidine => CMP. ATP + Cytidine <=> ADP + CMP (R00513, EC 2.7.1.48). Catalysed by uridine kinase: Desdi_2129.
CMP => Cytidine. CMP + H2O <=> Cytidine + Orthophosphate (R00511, EC 3.1.3.5). Catalysed by 5'/3'-nucleotidase: Desdi_2054.
Cytidine => CMP. UTP + Cytidine <=> UDP + CMP (R00516). Catalysed by uridine kinase: Desdi_2129.
CMP <=> CDP. ATP + CMP <=> ADP + CDP (R00512, EC 2.7.4.25). Catalysed by CMP/dCMP kinase: Desdi_2342.
dCMP => dUMP. dCMP + H2O <=> dUMP + Ammonia (R01663, EC 3.5.4.12). Catalysed by dCMP deaminase: Desdi_3448.
dCMP => Deoxycytidine. dCMP + H2O <=> Deoxycytidine + Orthophosphate (R01664, EC 3.1.3.5). Catalysed by 5'/3'-nucleotidase: Desdi_2054.
dCMP <=> dCDP. ATP + dCMP <=> ADP + dCDP (R01665, EC 2.7.4.25). Catalysed by CMP/dCMP kinase: Desdi_2342.
2'-Deoxy-5-hydroxymethylcytidine-5'-diphosphate => 2'-Deoxy-5-hydroxymethylcytidine-5'-triphosphate. 2'-Deoxy-5-hydroxymethylcytidine-5'-diphosphate + ATP <=> 2'-Deoxy-5-hydroxymethylcytidine-5'-triphosphate + ADP (R00139, EC 2.7.4.6). Catalysed by nucleoside-diphosphate kinase: Desdi_0078.
Deoxycytidine => Deoxyuridine. Deoxycytidine + H2O <=> Deoxyuridine + Ammonia (R02485, EC 3.5.4.5). Catalysed by cytidine deaminase: Desdi_2990.
Cytidine => CMP. GTP + Cytidine <=> GDP + CMP (R00517, EC 2.7.1.48). Catalysed by uridine kinase: Desdi_2129.
Cytidine => CMP. dATP + Cytidine <=> dADP + CMP (R01548). Catalysed by uridine kinase: Desdi_2129.
Cytidine => Uridine. Cytidine + H2O <=> Uridine + Ammonia (R01878, EC 3.5.4.5). Catalysed by cytidine deaminase: Desdi_2990.
Cytidine => CMP. dGTP + Cytidine <=> dGDP + CMP (R02091). Catalysed by uridine kinase: Desdi_2129.
Cytidine => CMP. dCTP + Cytidine <=> dCDP + CMP (R02371). Catalysed by uridine kinase: Desdi_2129.
Cytidine => CMP. dUTP + Cytidine <=> dUDP + CMP (R02372). Catalysed by uridine kinase: Desdi_2129.
2',3'-Cyclic UMP => 3'-UMP. 2',3'-Cyclic UMP + H2O <=> 3'-UMP (R03538, EC 3.1.4.16). Catalysed by 2',3'-cyclic-nucleotide 2'-phosphodiesterase: Desdi_2171.
3'-UMP => Uridine. 3'-UMP + H2O <=> Uridine + Orthophosphate (R01877, EC 3.1.3.6). Catalysed by 5'/3'-nucleotidase: Desdi_2054.
2',3'-Cyclic CMP => 3'-CMP. 2',3'-Cyclic CMP + H2O <=> 3'-CMP (R03929, EC 3.1.4.16). Catalysed by 2',3'-cyclic-nucleotide 2'-phosphodiesterase: Desdi_2171.
3'-CMP => Cytidine. 3'-CMP + H2O <=> Cytidine + Orthophosphate (R02370, EC 3.1.3.6). Catalysed by 5'/3'-nucleotidase: Desdi_2054.

Modules complete in this genome:
Pyrimidine ribonucleotide biosynthesis, UMP => UDP/UTP,CDP/CTP (M00052)
